Two-component system - Thermococcus camini
KEGG pathway tcq02020
Organism: Thermococcus camini (Prokaryotes > Archaea > Methanobacteriota > Thermococcus)
Genes are placed on KEGG's reference pathway by orthology. The organism may not use every step.
Class: Environmental Information Processing > Signal transduction

Genes:
- TIRI35C_1786: ATP:dephospho-CoA triphosphoribosyl transferase [K05966; EC 2.4.2.52]
- TIRI35C_1939: NAD-dependent malic enzyme [K00027; EC 1.1.1.38]
- TIRI35C_0526: conserved protein of unknown function [K04751]
- glnA (TIRI35C_0099): Glutamine synthetase [K01915; EC 6.3.1.2]
- TIRI35C_1773: conserved protein of unknown function [K00626; EC 2.3.1.9]
- wecB (TIRI35C_0874): UDP-N-acetylglucosamine 2-epimerase [K01791; EC 5.1.3.14]
- wecC (TIRI35C_0875): UDP-N-acetyl-D-mannosamine dehydrogenase [K02472; EC 1.1.1.336]
